AGORA2 Lactobacillus buchneri CD034: Aminosugar metabolism
Organism: Lactobacillus buchneri CD034
13 reactions and 18 genes.
Reactions are grouped by the subsystem they have in other AGORA2 strains.

reaction | equation | compartment | EC | gene rule | PMID
ACGAMPM: Phosphoacetylglucosamine Mutase | N-acetyl-D-glucosamine 6-phosphate(2-) <-> N-Acetyl-D-glucosamine 1-phosphate | cytoplasm | 5.4.2.3 | LBUCD034_RS08505 or WP_014939539.1 or WP_014940310.1 or LBUCD034_RS02875 | -
UAGDP: UDP-N-Acetylglucosamine Diphosphorylase | N-Acetyl-D-glucosamine 1-phosphate + H+ + UTP -> Diphosphate + UDP-N-acetyl-alpha-D-glucosamine(2-) | cytoplasm | 2.7.7.23 | 1071400.3.1592_5_4.peg | -
UAG2E: UDP-N-acetylglucosamine 2-epimerase | UDP-N-acetyl-alpha-D-glucosamine(2-) <-> UDP-N-acetyl-D-mannosamine | cytoplasm | 5.1.3.14 | LBUCD034_RS08345 or WP_014940289.1 | -
UACMAMAT: beta-1,4-N-acetylmannosaminyltransferase | UDP-N-acetyl-D-mannosamine + Undecaprenyl diphospho N-acetyl-glucosamine <-> N-Acetyl-beta-D-mannosaminyl-1,4-N-acetyl-D- glucosaminyldiphosphoundecaprenol + H+ + UDP | cytoplasm | 2.4.1.187 | LBUCD034_RS07575 | -
UAG2EMA: UDP-N-acetyl-D-glucosamine 2-epimerase (Hydrolysis) | H2O + UDP-N-acetyl-alpha-D-glucosamine(2-) <-> N-acetyl-D-mannosamine + H+ + UDP | cytoplasm | 3.2.1.183, 5.1.3.14, 5.1.3.7 | LBUCD034_RS08345 or WP_014940289.1 | -
ACNAMS: N-acetylneuraminate synthase | N-acetyl-D-mannosamine + H2O + Phosphoenolpyruvate -> N-acetylneuraminate + phosphate | cytoplasm | 2.5.1.56, 4.1.3.19 | metK [WP_013728075.1] | -
UAG4E: UDP-N-Acetylglucosamine 4-Epimerase | UDP-N-acetyl-alpha-D-glucosamine(2-) <-> UDP-N-acetyl-D-galactosamine(2-) | cytoplasm | 5.1.3.7 | LBUCD034_RS07385 | -
UAGCVT_r: UDP-N-acetylglucosamine 1-carboxyvinyltransferase (EC 2.5.1.7) | Phosphoenolpyruvate + UDP-N-acetyl-alpha-D-glucosamine(2-) <-> phosphate + UDP-N-acetyl-3-O-(1-carboxyvinyl)-D-glucosamine | cytoplasm | 2.5.1.7 | LBUCD034_RS04875 or WP_014939815.1 or murA [WP_013728364.1] or LBUCD034_RS08015 | -
ACNAM9PL: N-Acetylneuraminate 9-Phosphate Pyruvate-Lyase (Pyruvate-Phosphorylating) | N-acetyl-D-mannosamine 6-phosphate(2-) + H2O + Phosphoenolpyruvate -> N-Acetylneuraminate 9-phosphate + phosphate | cytoplasm | 2.5.1.57 | metK [WP_013728075.1] | -
AGDC: N-Acetylglucosamine-6-Phosphate Deacetylase | N-acetyl-D-glucosamine 6-phosphate(2-) + H2O -> Acetate + D-Glucosamine 6-phosphate | cytoplasm | 3.5.1.25 | LBUCD034_RS07590 or WP_014940190.1 | -
AHEXASE3: Hexosaminidase | N,N-diacetylchitobiose + H2O <-> 2 N-acetyl-D-glucosamine | cytoplasm | 3.2.1.52 | LBUCD034_RS00965 | -
G4E: UDPglucosamine 4-epimerase | UDP-glucosamine <-> UDP-galactosamine | cytoplasm | - | LBUCD034_RS07385 | -
GF6PTA: Glutamine-Fructose-6-Phosphate Transaminase | D-Fructose 6-phosphate + L-glutamine -> D-Glucosamine 6-phosphate + L-glutamate | cytoplasm | 2.6.1.16 | 1071400.3.1373.peg | -

Genes: LBUCD034_RS08505, WP_014939539.1, WP_014940310.1, LBUCD034_RS02875, metK, LBUCD034_RS07590, WP_014940190.1, LBUCD034_RS00965, LBUCD034_RS07385, 1071400.3.1373.peg, LBUCD034_RS07575, LBUCD034_RS08345, WP_014940289.1, LBUCD034_RS04875, WP_014939815.1, murA, LBUCD034_RS08015, 1071400.3.1592_5_4.peg